TCA cycle in Acidihalobacter yilgarnensis F5

Genome GCF_001753245.1 (Gammaproteobacteria); 12 of 16 orthologous groups present.

- GltA, Citrate synthase (COG0372; EC 2.3.3.16): BI364_RS10865 (WP_070078756.1, 440 aa)
  oxaloacetate + acetyl-CoA + H2O = citrate + CoA + H(+)
- AcnA, Aconitase A (COG1048; EC 4.2.1.3): BI364_RS09185 (WP_070078485.1, 910 aa)
  citrate = D-threo-isocitrate
- Icd, Isocitrate dehydrogenase (COG0538; EC 1.1.1.42): BI364_RS09165 (WP_070078482.1, 418 aa)
  D-threo-isocitrate + NADP(+) = 2-oxoglutarate + CO2 + NADPH
- SucA, 2-oxoglutarate dehydrogenase complex, dehydrogenase (E1) component (COG0567; EC 1.2.4.2): BI364_RS00225 (WP_070077050.1, 946 aa)
  N(6)-[(R)-lipoyl]-L-lysyl-[protein] + 2-oxoglutarate + H(+) = N(6)-[(R)-S(8)-succinyldihydrolipoyl]-L-lysyl-[protein] + CO2
- SucD, Succinyl-CoA synthetase, alpha subunit (COG0074; EC 6.2.1.5): BI364_RS14370 (WP_070079333.1, 293 aa)
  succinate + ATP + CoA = succinyl-CoA + ADP + phosphate
- SucC, Succinyl-CoA synthetase, beta subunit (COG0045; EC 6.2.1.5): BI364_RS14375 (WP_070079334.1, 389 aa)
  succinate + ATP + CoA = succinyl-CoA + ADP + phosphate
- SdhA, Succinate dehydrogenase, flavoprotein subunit (COG1053; EC 1.3.5.1): BI364_RS09340 (WP_070078510.1, 587 aa), BI364_RS16810 (WP_070079715.1, 579 aa)
  a quinone + succinate = fumarate + a quinol
- SdhB/FrdB, Succinate dehydrogenase, Fe-S protein subunit (COG0479; EC 1.3.5.1): BI364_RS08770 (WP_070078417.1, 240 aa), BI364_RS09335 (WP_070078509.1, 233 aa)
  a quinone + succinate = fumarate + a quinol
- TtdA, Fumarate hydratase class I, N-terminal domain (COG1951; EC 4.2.1.2): BI364_RS08740 (WP_070078413.1, 291 aa)
  (S)-malate = fumarate + H2O
- FumC, Fumarase hydratase, class II (COG0114; EC 4.2.1.2): BI364_RS09245 (WP_070078493.1, 460 aa)
  (S)-malate = fumarate + H2O
- Mdh, Malate dehydrogenase (COG0039; EC 1.1.1.37): BI364_RS06555 (WP_070078047.1, 352 aa)
  (S)-malate + NAD(+) = oxaloacetate + NADH + H(+)
- AllD, Malate dehydrogenase (COG2055; EC 1.1.1.37): BI364_RS08720 (WP_070078409.1, 336 aa)
  (S)-malate + NAD(+) = oxaloacetate + NADH + H(+)
Not found in this genome: AcnB (COG1049), IcdM (COG2838), LeuB (COG0473), FumA (COG1838)
